Pathway: ErbB signaling pathway - Manis javanica (Malayan pangolin)
KEGG pathway mjv04012
Organism: Manis javanica (Malayan pangolin) (Eukaryotes > Animals > Mammals > Pholidota)
Genes are placed on KEGG's reference pathway by orthology. The organism may not use every step.
Class: Environmental Information Processing > Signal transduction

The ErbB family of receptor tyrosine kinases (RTKs) couples binding of extracellular growth factor ligands to intracellular signaling pathways regulating diverse biologic responses, including proliferation, differentiation, cell motility, and survival. Ligand binding to the four closely related members of this RTK family -epidermal growth factor receptor (EGFR, also known as ErbB-1 or HER1), ErbB-2 (HER2), ErbB-3 (HER3), and ErbB-4 (HER4)-induces the formation of receptor homo- and heterodimers and the activation of the intrinsic kinase domain, resulting in phosphorylation on specific tyrosine residues (pY) within the cytoplasmic tail. Signaling effectors containing binding pockets for pY-containing peptides are recruited to activated receptors and induce the various signaling pathways. The Shc- and/or Grb2-activated mitogen-activated protein kinase (MAPK) pathway is a common target downstream of all ErbB receptors. Similarly, the phosphatidylinositol-3-kinase (PI-3K) pathway is directly or indirectly activated by most ErbBs. Several cytoplasmic docking proteins appear to be recruited by specific ErbB receptors and less exploited by others. These include the adaptors Crk, Nck, the phospholipase C gamma (PLCgamma), the intracellular tyrosine kinase Src, or the Cbl E3 ubiquitin protein ligase.

Interactions and regulation (reference wiring, genes placed by orthology):
* EGF activates EGFR.
* EGFR activates PLCG1/PLCG2, 108386054 [STAT5A], CRK/CRKL and SHC1 group (SHC1, SHC2, SHC3, SHC4) by phosphorylation.
* EGFR activates SRC and GRB2.
* PLCG1/PLCG2 is linked to CAMK2A group (CAMK2A, CAMK2B, CAMK2G, CAMK2D) via D-myo-Inositol 1,4,5-trisphosphate.
* PLCG1/PLCG2 is linked to PRKCA/PRKCB/PRKCG via Diacylglycerol.
* CRK/CRKL activates ABL1/ABL2.
* SHC1 group activates GRB2.
* GRB2 activates SOS1/SOS2.
* SOS1/SOS2 activates HRAS group (HRAS, KRAS, NRAS, 118967667 [HRAS], 140842982 [HRAS], 140843067 [HRAS]).
* HRAS group activates RAF1/ARAF.
* RAF1/ARAF activates MAP2K2 by phosphorylation.
* MAP2K2 activates MAPK3/MAPK1 by phosphorylation.
* MAPK3/MAPK1 activates MYC and ELK1 by phosphorylation.
* GRB2 activates GAB1.
* GAB1 activates PIK3CD group (PIK3CD, PIK3R2, PIK3R1, PIK3R3).
* PIK3CD group is linked to AKT2/AKT3/AKT1 via Phosphatidylinositol-3,4,5-trisphosphate.
* AKT2/AKT3/AKT1 activates MTOR by phosphorylation.
* AKT2/AKT3/AKT1 inhibits BAD, CDKN1B and CDKN1A by phosphorylation.
* MTOR activates RPS6KB2 by phosphorylation.
* MTOR inhibits EIF4EBP1 by phosphorylation.
* EGFR activates PLCG1/PLCG2, CBL/CBLB, 108386054 [STAT5A] and CRK/CRKL by phosphorylation.
* EGFR activates SRC and GRB2.
* EGFR acts indirectly on NCK1/NCK2.
* NCK1/NCK2 activates PAK1 group (PAK1, PAK2, PAK3, PAK4, PAK5, PAK6).
* PAK1 group acts indirectly on MAP2K7.
* MAP2K7 activates MAPK8/MAPK10/MAPK9 by phosphorylation.
* MAPK8/MAPK10/MAPK9 activates JUN and ELK1 by phosphorylation.
* TGFA activates EGFR.
* AREG activates EGFR.
* HBEGF activates EGFR and ERBB4.
* ERBB4 activates SHC1 group by phosphorylation.
* ERBB4 activates GRB2 and PIK3CD group.
* ERBB4 activates 108386054 [STAT5A] by phosphorylation.
* ERBB2 activates SHC1 group by phosphorylation.
* ERBB2 activates GRB2.
* NRG1 activates ERBB3 and ERBB4.
* ERBB3 activates PIK3CD group.
* NRG2 activates ERBB3 and ERBB4.
* The complex of ERBB3 + ERBB2 activates SHC1 group by phosphorylation.
* The complex of ERBB3 + ERBB2 activates GRB2.
* NRG3 activates ERBB4.
* The complex of ERBB4 + ERBB2 activates SHC1 group by phosphorylation.
* The complex of ERBB4 + ERBB2 activates GRB2 and PIK3CD group.

Genes:
* PIK3R2 (108383561): phosphatidylinositol 3-kinase regulatory subunit beta [K02649]
* PAK1 (108384279): serine/threonine-protein kinase PAK 1 [K04409; EC 2.7.11.1]
* NRG1 (108384493): pro-neuregulin-1, membrane-bound isoform isoform X2 [K05455]
* MAPK8 (108384893): mitogen-activated protein kinase 8 isoform X1 [K04440; EC 2.7.11.24]
* MAP2K2 (108385046): dual specificity mitogen-activated protein kinase kinase 2 isoform X3 [K04369; EC 2.7.12.2]
* CAMK2A (108385398): calcium/calmodulin-dependent protein kinase type II subunit alpha isoform X1 [K04515; EC 2.7.11.17]
* MAPK10 (108385635): mitogen-activated protein kinase 10 isoform X4 [K04440; EC 2.7.11.24]
* SOS1 (108385648): son of sevenless homolog 1 isoform X1 [K03099]
* PRKCB (108385666): protein kinase C beta type isoform X1 [K19662; EC 2.7.11.13]
* CDKN1A (108385913): cyclin-dependent kinase inhibitor 1 [K06625]
* 108386054: signal transducer and activator of transcription 5A [K11223]
* JUN (108386817): transcription factor Jun [K04448]
* PRKCA (108387768): protein kinase C alpha type isoform X2 [K02677; EC 2.7.11.13]
* TGFA (108388206): protransforming growth factor alpha isoform X1 [K08774]
* ERBB2 (108390012): receptor tyrosine-protein kinase erbB-2 isoform X1 [K05083; EC 2.7.10.1]
* PIK3CD (108390365): phosphatidylinositol 4,5-bisphosphate 3-kinase catalytic subunit delta isoform isoform X1 [K00922; EC 2.7.1.153]
* PIK3R1 (108390475): phosphatidylinositol 3-kinase regulatory subunit alpha isoform X2 [K02649]
* AKT2 (108390484): RAC-beta serine/threonine-protein kinase isoform X1 [K04456; EC 2.7.11.1]
* MTOR (108390746): serine/threonine-protein kinase mTOR isoform X1 [K07203; EC 2.7.11.1]
* PAK2 (108391169): serine/threonine-protein kinase PAK 2 [K04410; EC 2.7.11.1]
* CDKN1B (108391616): cyclin-dependent kinase inhibitor 1B [K06624]
* SHC2 (108391745): SHC-transforming protein 2 isoform X2 [K17447]
* SOS2 (108391894): son of sevenless homolog 2 isoform X1 [K03099]
* HBEGF (108392132): proheparin-binding EGF-like growth factor [K08523]
* ABL2 (108393116): tyrosine-protein kinase ABL2 isoform X2 [K08887; EC 2.7.10.2]
* RPS6KB2 (108393161): ribosomal protein S6 kinase beta-2 isoform X2 [K04688; EC 2.7.11.1]
* AKT3 (108393746): RAC-gamma serine/threonine-protein kinase isoform X2 [K04456; EC 2.7.11.1]
* NCK1 (108393776): SH2/SH3 adapter protein NCK1 [K07365]
* CAMK2B (108394027): calcium/calmodulin-dependent protein kinase type II subunit beta isoform X1 [K04515; EC 2.7.11.17]
* PAK5 (108394258): serine/threonine-protein kinase PAK 5 [K05736; EC 2.7.11.1]
* RAF1 (108394341): RAF proto-oncogene serine/threonine-protein kinase isoform X1 [K04366; EC 2.7.11.1]
* SHC3 (108394387): SHC-transforming protein 3 isoform X1 [K17448]
* CRK (108394533): adapter molecule crk isoform X1 [K04438]
* NRG2 (108394742): pro-neuregulin-2, membrane-bound isoform isoform X2 [K05456]
* PAK4 (108395451): serine/threonine-protein kinase PAK 4 isoform X1 [K05734; EC 2.7.11.1]
* PRKCG (108395733): protein kinase C gamma type [K19663; EC 2.7.11.13]
* KRAS (108395842): GTPase KRas isoform X1 [K07827]
* PIK3R3 (108395975): phosphatidylinositol 3-kinase regulatory subunit gamma isoform X2 [K02649]
* CBLB (108396704): E3 ubiquitin-protein ligase CBL-B isoform X1 [K22517; EC 2.3.2.27]
* MAPK9 (108396943): mitogen-activated protein kinase 9 isoform X1 [K04440; EC 2.7.11.24]
* AKT1 (108397433): RAC-alpha serine/threonine-protein kinase [K04456; EC 2.7.11.1]
* EGFR (108397962): epidermal growth factor receptor isoform X6 [K04361; EC 2.7.10.1]
* NRAS (108398047): GTPase NRas [K07828]
* ERBB3 (108398133): receptor tyrosine-protein kinase erbB-3 isoform X1 [K05084; EC 2.7.10.1]
* MAPK3 (108398454): mitogen-activated protein kinase 3 [K04371; EC 2.7.11.24]
* ARAF (108398550): serine/threonine-protein kinase A-Raf isoform X2 [K08845; EC 2.7.11.1]
* CAMK2G (108398760): calcium/calmodulin-dependent protein kinase type II subunit gamma isoform X1 [K04515; EC 2.7.11.17]
* MYC (108399996): myc proto-oncogene protein [K04377]
* PLCG2 (108400464): 1-phosphatidylinositol 4,5-bisphosphate phosphodiesterase gamma-2 isoform X1 [K05859; EC 3.1.4.11]
* GRB2 (108400653): growth factor receptor-bound protein 2 [K04364]
* MAPK1 (108400663): mitogen-activated protein kinase 1 isoform X1 [K04371; EC 2.7.11.24]
* CAMK2D (108400883): calcium/calmodulin-dependent protein kinase type II subunit delta isoform X1 [K04515; EC 2.7.11.17]
* ERBB4 (108400921): receptor tyrosine-protein kinase erbB-4 isoform X1 [K05085; EC 2.7.10.1]
* SRC (108401592): proto-oncogene tyrosine-protein kinase Src isoform X1 [K05704; EC 2.7.10.2]
* ELK1 (108401876): ETS domain-containing protein Elk-1 isoform X2 [K04375]
* SHC4 (108402352): SHC-transforming protein 4 [K17449]
* NCK2 (108402802): cytoplasmic protein NCK2 [K19862]
* PLCG1 (108407248): 1-phosphatidylinositol 4,5-bisphosphate phosphodiesterase gamma-1 isoform X3 [K01116; EC 3.1.4.11]
* SHC1 (108407280): SHC-transforming protein 1 isoform X1 [K06279]
* BAD (108407571): bcl2-associated agonist of cell death isoform X1 [K02158]
* EGF (108408073): LOW QUALITY PROTEIN: pro-epidermal growth factor [K04357]
* ABL1 (108408195): tyrosine-protein kinase ABL1 isoform X1 [K06619; EC 2.7.10.2]
* HRAS (108408627): GTPase HRas isoform X1 [K02833]
* CRKL (108408988): crk-like protein [K04438]
* AREG (108409106): amphiregulin [K09782]
* EIF4EBP1 (108409141): eukaryotic translation initiation factor 4E-binding protein 1 [K07205]
* NRG3 (108409204): pro-neuregulin-3, membrane-bound isoform isoform X2 [K05457]
* CBL (108409307): E3 ubiquitin-protein ligase CBL isoform X1 [K04707; EC 2.3.2.27]
* GAB1 (108409341): GRB2-associated-binding protein 1 isoform X6 [K09593]
* MAP2K7 (108409616): dual specificity mitogen-activated protein kinase kinase 7 isoform X1 [K04431; EC 2.7.12.2]
* PAK3 (108409892): serine/threonine-protein kinase PAK 3 isoform X3 [K05733; EC 2.7.11.1]
* PAK6 (118966805): serine/threonine-protein kinase PAK 6 [K05735; EC 2.7.11.1]
* 118967667: GTPase HRas-like isoform X1 [K02833]
* 140842982: GTPase HRas [K02833]
* 140843067: GTPase HRas [K02833]

Compounds on the reference map, across all species:
Calcium cation; Diacylglycerol; D-myo-Inositol 1,4,5-trisphosphate; Phosphatidylinositol-3,4,5-trisphosphate

Related pathways:
* MAPK signaling pathway; Calcium signaling pathway; Cell cycle; mTOR signaling pathway; PI3K-Akt signaling pathway; Pancreatic cancer; Endometrial cancer; Glioma; Non-small cell lung cancer
